(R,R)-butane-2,3-diol biosynthesis in Rufibacter ruber

Class: Polyol metabolism. Proteins placed by automatic annotation (unreviewed entries).

Sub-pathway: (R,R)-butane-2,3-diol from pyruvate
Step 2 of 3: acetolactate decarboxylase (EC 4.1.1.5). Genes: FHS90_001110 (A0A839GN84)
  (2S)-2-acetolactate + H(+) = (R)-acetoin + CO2 [RHEA:21580]
